Lipoprotein biosynthesis (diacylglyceryl transfer) in Achromobacter aloeverae

Class: Protein modification. Proteins placed by automatic annotation (unreviewed entries).

Member: phosphatidylglycerol--prolipoprotein diacylglyceryl transferase (EC 2.5.1.145). Genes: lgt (C7R54_21380, A0A4Q1HEJ7)
  L-cysteinyl-[prolipoprotein] + a 1,2-diacyl-sn-glycero-3-phospho-(1'-sn-glycerol) = an S-1,2-diacyl-sn-glyceryl-L-cysteinyl-[prolipoprotein] + sn-glycerol 1-phosphate + H(+) [RHEA:56712]
